# Ubiquinone and other terpenoid-quinone biosynthesis - Candidatus Desulfobacillus denitrificans
KEGG pathway ddz00130
Organism: Candidatus Desulfobacillus denitrificans (Prokaryotes > Bacteria > Betaproteobacteria > Desulfobacillus)
Derived from the reference map by orthology, which does not show that the pathway is active here.
Class: Metabolism > Metabolism of cofactors and vitamins

[Ubiquinone biosynthesis, prokaryotes, chorismate (+ polyprenyl-PP) => ubiquinol (module M00117, partly present)]
1. Chorismate <=> 4-Hydroxybenzoate. Reaction R01302. No gene is listed for this step.
2. 4-Hydroxybenzoate + all-trans-Polyprenyl diphosphate => 4-Hydroxy-3-polyprenylbenzoate. all-trans-Polyprenyl diphosphate + 4-Hydroxybenzoate <=> 4-Hydroxy-3-polyprenylbenzoate + Diphosphate (R05000, EC 2.5.1.39). Catalysed by 4-hydroxybenzoate polyprenyltransferase: DSYM_25990.
3. 4-Hydroxy-3-polyprenylbenzoate => 2-Polyprenylphenol. 2-Polyprenylphenol + CO2 <=> 4-Hydroxy-3-polyprenylbenzoate (R04985, EC 4.1.1.98). Catalysed by 4-hydroxy-3-polyprenylbenzoate decarboxylase: DSYM_25520; flavin prenyltransferase: DSYM_29650.
4. 2-Polyprenylphenol => 2-Polyprenyl-6-hydroxyphenol. 2-Polyprenylphenol + NADPH + H+ + Oxygen <=> 2-Polyprenyl-6-hydroxyphenol + NADP+ + H2O (R08768, EC 1.14.13.240). Catalysed by 2-polyprenylphenol 6-hydroxylase: DSYM_03510.
5. 2-Polyprenyl-6-hydroxyphenol => 2-Polyprenyl-6-methoxyphenol. 2-Polyprenyl-6-hydroxyphenol + S-Adenosyl-L-methionine <=> 2-Polyprenyl-6-methoxyphenol + S-Adenosyl-L-homocysteine (R08769, EC 2.1.1.222). Catalysed by 2-polyprenyl-6-hydroxyphenyl methylase / 3-demethylubiquinone-9 3-methyltransferase: DSYM_20150.
6. 2-Polyprenyl-6-methoxyphenol => 2-Methoxy-6-all-trans-polyprenyl-1,4-benzoquinol. 2-Polyprenyl-6-methoxyphenol + Oxygen <=> 2-Methoxy-6-all-trans-polyprenyl-1,4-benzoquinol + H2O (R12658, EC 1.14.13.-). Catalysed by 2-octaprenyl-6-methoxyphenol hydroxylase: DSYM_25140.
7. 2-Methoxy-6-all-trans-polyprenyl-1,4-benzoquinol => 5-Methoxy-2-methyl-3-(all-trans-polyprenyl)benzene-1,4-diol. S-Adenosyl-L-methionine + 2-Methoxy-6-all-trans-polyprenyl-1,4-benzoquinol <=> S-Adenosyl-L-homocysteine + 5-Methoxy-2-methyl-3-(all-trans-polyprenyl)benzene-1,4-diol (R09737, EC 2.1.1.201). Catalysed by demethylmenaquinone methyltransferase / 2-methoxy-6-polyprenyl-1,4-benzoquinol methylase: DSYM_30420.
8. 5-Methoxy-2-methyl-3-(all-trans-polyprenyl)benzene-1,4-diol => 3-Demethylubiquinol. 5-Methoxy-2-methyl-3-(all-trans-polyprenyl)benzene-1,4-diol + Reduced acceptor + Oxygen <=> 3-Demethylubiquinol + Acceptor + H2O (R12067, EC 1.14.99.60). Catalysed by 3-demethoxyubiquinol 3-hydroxylase: DSYM_05170.
9. 3-Demethylubiquinol => Ubiquinol. S-Adenosyl-L-methionine + 3-Demethylubiquinol <=> S-Adenosyl-L-homocysteine + Ubiquinol (R12657, EC 2.1.1.64). Catalysed by 2-polyprenyl-6-hydroxyphenyl methylase / 3-demethylubiquinone-9 3-methyltransferase: DSYM_20150.

[Further reactions]
1,4-Dihydroxy-2-naphthoate + all-trans-Polyprenyl diphosphate => Demethylmenaquinol. all-trans-Polyprenyl diphosphate + 1,4-Dihydroxy-2-naphthoate <=> Demethylmenaquinol + Diphosphate + CO2 (R10757, EC 2.5.1.74). Catalysed by 1,4-dihydroxy-2-naphthoate polyprenyltransferase: DSYM_28160.
Demethylmenaquinol => Menaquinol. Demethylmenaquinol + S-Adenosyl-L-methionine <=> Menaquinol + S-Adenosyl-L-homocysteine (R09736, EC 2.1.1.163). Catalysed by demethylmenaquinone methyltransferase / 2-methoxy-6-polyprenyl-1,4-benzoquinol methylase: DSYM_30420.
Links 2-Polyprenyl-3-methyl-6-methoxy-1,4-benzoquinone and 2-Polyprenyl-3-methyl-5-hydroxy-6-methoxy-1,4-benzoquinone. 2-Polyprenyl-3-methyl-6-methoxy-1,4-benzoquinone + Reduced acceptor + Oxygen <=> 2-Polyprenyl-3-methyl-5-hydroxy-6-methoxy-1,4-benzoquinone + Acceptor + H2O (R08775, EC 1.14.13.-). Catalysed by 3-demethoxyubiquinol 3-hydroxylase: DSYM_05170.
4-Hydroxybenzoyl-CoA => 4-Hydroxybenzoate. 4-Hydroxybenzoyl-CoA + H2O <=> 4-Hydroxybenzoate + CoA (R01301, EC 3.1.2.23). Catalysed by 4-hydroxybenzoyl-CoA thioesterase: DSYM_08570.
2-Polyprenyl-6-methoxyphenol + Oxygen <=> 2-Polyprenyl-6-methoxy-1,4-benzoquinone + H2O (R08773, EC 1.14.13.-). Catalysed by 2-octaprenyl-6-methoxyphenol hydroxylase: DSYM_25140.
2-Polyprenyl-6-methoxy-1,4-benzoquinone + S-Adenosyl-L-methionine <=> 2-Polyprenyl-3-methyl-6-methoxy-1,4-benzoquinone + S-Adenosyl-L-homocysteine (R08774). Catalysed by demethylmenaquinone methyltransferase / 2-methoxy-6-polyprenyl-1,4-benzoquinol methylase: DSYM_30420.
